L-alanine degradation via transaminase pathway in Nesidiocoris tenuis

Class: Amino-acid degradation. Proteins placed by automatic annotation (unreviewed entries).

Sub-pathway: pyruvate from L-alanine
Step 1 of 1: alanine transaminase (EC 2.6.1.2). Genes: NTEN_LOCUS10819 (A0A6H5GPE1)
  L-alanine + 2-oxoglutarate = pyruvate + L-glutamate [RHEA:19453]
